# Exopolysaccharide biosynthesis - Brachyspira intermedia
KEGG pathway bip00543
Organism: Brachyspira intermedia (Prokaryotes > Bacteria > Spirochaetota > Brachyspira)
Derived from the reference map by orthology, which does not show that the pathway is active here.
Class: Metabolism > Glycan biosynthesis and metabolism

Extracellular polysaccharides or exopolysaccharides (EPS) are diverse macromolecules synthesized by microorganisms and secreted into the surrounding environment. Major parts of biofilms for bacterial communities are formed by exopolysaccharides, such as colonic acid, alginate, Psl polysaccharide, poly-N-acetyl-glucosamine and vibrio polysaccharide. Other examples of EPSs include amylovoran and stewartan in plant-pathogenic bacteria, as well as industrially used xanthan.

Genes
- algI (Bint_0743): alginate O-acetylation protein [K19294]
- Bint_1391: serine acetyltransferase-like protein [K00640; EC 2.3.1.30]
